A KEGG organism pathway
Organism: Streptomyces explomaris (Prokaryotes > Bacteria > Actinomycetota > Streptomyces)
Projected from a reference pathway through KEGG orthologs, so not all of it need apply to this organism.
Only part of this genome's gene assignments is listed here.

Genes
* ffs (SLV14_003730): signal recognition particle 4.5S RNA [K01983]
* secA (SLV14_004964): preprotein translocase subunit SecA [K03070; EC 7.4.2.8]
* secD (SLV14_006494): protein translocase subunit SecD [K03072]
* secE (SLV14_004517): preprotein translocase subunit SecE [K03073]
* secF (SLV14_006495): preprotein translocase subunit SecF [K03074]
* secG (SLV14_005990): preprotein translocase subunit SecG [K03075]
* secY (SLV14_004551): preprotein translocase subunit SecY [K03076]
* secY (SLV14_005729): preprotein translocase subunit SecY [K03076]
* lspA (SLV14_005852): signal peptidase II [K03101; EC 3.4.23.36]
* ffh (SLV14_002234): signal recognition particle subunit SRP54 [K03106; EC 3.6.5.4]
* ftsY (SLV14_002240): fused signal recognition particle receptor [K03110]
* tatA (SLV14_003460): sec-independent protein translocase protein TatA [K03116]
* tatA (SLV14_006327): sec-independent protein translocase protein TatA [K03116]
* tatC (SLV14_006328): sec-independent protein translocase protein TatC [K03118]
* yajC (SLV14_006493): preprotein translocase subunit YajC [K03210]

The pathway described above: Protein export - Streptomyces explomaris
KEGG pathway sexp03060
Class: Genetic Information Processing > Folding, sorting and degradation
